Xylan Metabolism in Xanthomonas oryzae pv oryzae PXO99A
Subsystem of EMBL GEMs Xanthomonas oryzae pv oryzae PXO99A, a genome-scale metabolic model of Xanthomonas oryzae pv oryzae PXO99A. It holds 4 reactions and 4 genes.
The model file names no subsystems; reactions are grouped by the subsystem or pathway that their identifiers have in BiGG, VMH, KEGG or MetaCyc, so a group may be only a fragment of its pathway.

1. Alpha-glucuronidase, de-branching xylan (GLCURS1)
   H2O + Xylan (4 backbone units, 1 glcur side chain) <-> D-Glucuronate + Xylotetraose  (cytosol)
   Genes: WP_012443784.1

2. Exo-xylosidase (XYLOS1)
   3 H2O + Xylotetraose <-> 4 D-Xylose  (cytosol)
   Genes: WP_012443780.1 or WP_041182436.1

3. Xylanase (endo-acting) (extracellular) (XYL2e)
   H2O + Xylan (12 backbone units, 3 glcur side chain) -> Xylan (4 backbone units, 1 glcur side chain) + Xylan (8 backbone units, 2 glcur side chain)  (extracellular space)
   Genes: WP_011409725.1

4. Xylanase (endo-acting) (extracellular) (XYLe)
   H2O + Xylan (8 backbone units, 2 glcur side chain) -> 2 Xylan (4 backbone units, 1 glcur side chain)  (extracellular space)
   Genes: WP_011409725.1